A KEGG organism pathway
Organism: Manihot esculenta (cassava) (Eukaryotes > Plants > Eudicots > Spurge family)
Derived from the reference map by orthology, which does not show that the pathway is active here.

[Reaction sequence 1]
(1) Nitrate => Nitrite. Nitrite + NAD+ + H2O <=> Nitrate + NADH + H+ (R00794, EC 1.7.1.1, 1.7.1.2). Catalysed by nitrate reductase (NAD(P)H): 110608013, 110608420. Alternatively: Nitrite + NADP+ + H2O <=> Nitrate + NADPH + H+ (R00796, EC 1.7.1.2, 1.7.1.3). Catalysed by nitrate reductase (NAD(P)H): 110608013, 110608420.
(2) Nitrite => Ammonia. Ammonia + 2 H2O + 6 Oxidized ferredoxin <=> Nitrite + 6 Reduced ferredoxin + 6 H+ (R00790, EC 1.7.7.1). Catalysed by ferredoxin-nitrite reductase: 110624907.

[Further reactions]
* Ammonia => L-Glutamine. ATP + L-Glutamate + Ammonia <=> ADP + Orthophosphate + L-Glutamine (R00253, EC 6.3.1.2). Catalysed by glutamine synthetase: 110611845, 110614029, 110602694, 110599891.
* L-Glutamine => L-Glutamate. 2 L-Glutamate + 2 Oxidized ferredoxin <=> L-Glutamine + 2-Oxoglutarate + 2 Reduced ferredoxin + 2 H+ (R00021, EC 1.4.7.1). Catalysed by glutamate synthase (ferredoxin): 110622961.
* L-Glutamate <=> Ammonia. L-Glutamate + NAD+ + H2O <=> 2-Oxoglutarate + Ammonia + NADH + H+ (R00243, EC 1.4.1.3). Catalysed by glutamate dehydrogenase (NAD(P)+): 110631117, 110616552, 110621920, 110621147.
* L-Glutamate <=> Ammonia. L-Glutamate + NADP+ + H2O <=> 2-Oxoglutarate + Ammonia + NADPH + H+ (R00248, EC 1.4.1.3, 1.4.1.4). Catalysed by glutamate dehydrogenase (NAD(P)+): 110631117, 110616552, 110621920, 110621147; glutamate dehydrogenase (NADP+): 110614144.
* L-Glutamine => L-Glutamate. 2 L-Glutamate + NAD+ <=> L-Glutamine + 2-Oxoglutarate + NADH + H+ (R00093, EC 1.4.1.14). Catalysed by glutamate synthase (NADH): 110617349, 110630652.
* CO2 => HCO3-. HCO3- + H+ <=> CO2 + H2O (R10092, EC 4.2.1.1). Catalysed by carbonic anhydrase: 110600001, 110604482, 110627451, 110602317, 110618405, 110629094, 110605816, 110625186; carbonic anhydrase: 110613635, 110625712, 110623433, 110623555, 110621908, 110623630, 110622675, 110622678, 110620750, 110627058, 122725059, 122725152.
* HCO3- + Cyanate => Carbamate. Cyanate + H+ + HCO3- <=> CO2 + Carbamate (R03546, EC 4.2.1.104). Catalysed by cyanate lyase: 110629157.
* Formamide => Ammonia + Formate. Formamide + H2O <=> Formate + Ammonia (R00524, EC 3.5.1.49). Catalysed by formamidase: 110628275.

[Other genes on the map]
* 110605513: high affinity nitrate transporter 2.7 [K02575]
* 110626314: high affinity nitrate transporter 2.4 [K02575]
* 110626356: high-affinity nitrate transporter 2.1 [K02575]
* 110629435: high affinity nitrate transporter 2.5 [K02575]
* 110621792: high affinity nitrate transporter 2.4 [K02575]

Name of this pathway: Nitrogen metabolism - Manihot esculenta (cassava)
KEGG pathway mesc00910
Class: Metabolism > Energy metabolism

[Modules complete in this genome]
* Assimilatory nitrate reduction, nitrate => ammonia (M00531)
